A KEGG organism pathway
Organism: Fluviispira sanaruensis (Prokaryotes > Bacteria > Bdellovibrionota > Fluviispira)
Projected from a reference pathway through KEGG orthologs, so not all of it need apply to this organism.

[Reactions]
  5-Fluoromuconolactone => 2-Maleylacetate. 5-Fluoromuconolactone + H2O <=> 2-Maleylacetate + Hydrofluoric acid (R08120, EC 3.1.1.45). Catalysed by carboxymethylenebutenolidase: JCM31447_17660.
  4-Fluoromuconolactone => 2-Maleylacetate. 4-Fluoromuconolactone + H2O <=> 2-Maleylacetate + Hydrofluoric acid (R08121, EC 3.1.1.45). Catalysed by carboxymethylenebutenolidase: JCM31447_17660.

The pathway described above: Fluorobenzoate degradation - Fluviispira sanaruensis
KEGG pathway sbf00364
Class: Metabolism > Xenobiotics biodegradation and metabolism
